Rubisco shunt

Organism: Ananas comosus
Source: PineappleCyc enzyme list, placed on PMN pathways by enzyme name (computationally predicted pathway/genome database)

Reactions in order:
1. β-D-fructofuranose 6-phosphate + D-glyceraldehyde 3-phosphate <=> D-erythrose 4-phosphate + D-xylulose 5-phosphate (EC 2.2.1.1; 2TRANSKETO-RXN)
   enzyme: transketolase, encoded by Aco021758, Aco023960, Aco019105, Aco022738
2. β-D-fructofuranose 6-phosphate + D-erythrose 4-phosphate <=> D-sedoheptulose 7-phosphate + D-glyceraldehyde 3-phosphate (EC 2.2.1.2; TRANSALDOL-RXN)
   enzyme: transaldolase, encoded by Aco015068, Aco013271
3. D-sedoheptulose 7-phosphate + D-glyceraldehyde 3-phosphate <=> D-ribose 5-phosphate + D-xylulose 5-phosphate (EC 2.2.1.1; 1TRANSKETO-RXN)
   enzyme: transketolase, encoded by Aco021758, Aco023960, Aco019105, Aco022738
4. D-ribose 5-phosphate <=> D-ribulose 5-phosphate (EC 5.3.1.6; RIB5PISOM-RXN)
   enzyme: ribose-5-phosphate isomerase, encoded by Aco005213, Aco008680, Aco005211, Aco006696, Aco012663
5. D-xylulose 5-phosphate <=> D-ribulose 5-phosphate (EC 5.1.3.1; RIBULP3EPIM-RXN)
   enzyme: ribulose-phosphate 3-epimerase, encoded by Aco022874, Aco004162
   follows step 3
6. D-ribulose 5-phosphate + ATP => H+ + D-ribulose-1,5-bisphosphate + ADP (EC 2.7.1.19; PHOSPHORIBULOKINASE-RXN)
   enzyme: phosphoribulokinase, encoded by Aco017282
   follows step 4
7. D-ribulose-1,5-bisphosphate + CO2 + H2O => 2 3-phospho-D-glycerate + 2 H+ (EC 4.1.1.39; RIBULOSE-BISPHOSPHATE-CARBOXYLASE-RXN)
   enzyme: ribulose bisphosphate carboxylase, encoded by Aco018500, Aco021883, Aco010601, Aco030457, Aco023000
8. 3-phospho-D-glycerate <=> 2-phospho-D-glycerate (EC 5.4.2.12; 3PGAREARR-RXN)
   enzyme: 2,3-bisphosphoglycerate-independent phosphoglycerate mutase, encoded by Aco026064, Aco011174, Aco007146
9. 2-phospho-D-glycerate <=> phosphoenolpyruvate + H2O (EC 4.2.1.11; 2PGADEHYDRAT-RXN)
   enzyme: enolase, encoded by Aco019311, Aco013834, Aco003040, Aco020962, Aco001432, Aco001402
   follows step 7
10. H+ + phosphoenolpyruvate + ADP => pyruvate + ATP (EC 2.7.1.40; PEPDEPHOS-RXN)
   enzyme: pyruvate kinase, encoded by Aco007953, Aco012915, Aco008830, Aco006068, Aco002248, Aco002508, Aco004370, Aco006253, Aco009274, Aco019065, Aco001686, Aco026402, Aco007762, Aco024505, Aco010310
   follows step 7

Genes (43): Aco021758, Aco023960, Aco019105, Aco022738, Aco015068, Aco013271, Aco005213, Aco008680, Aco005211, Aco006696, Aco012663, Aco022874, Aco004162, Aco017282, Aco018500, Aco021883, Aco010601, Aco030457, Aco023000, Aco026064, Aco011174, Aco007146, Aco019311, Aco013834, Aco003040, Aco020962, Aco001432, Aco001402, Aco007953, Aco012915, Aco008830, Aco006068, Aco002248, Aco002508, Aco004370, Aco006253, Aco009274, Aco019065, Aco001686, Aco026402, Aco007762, Aco024505, Aco010310

Identifier: PWY-5723
Pathway class: Generation of Precursor Metabolites and Energy
Linked pathways: pyruvate -> pyruvate decarboxylation to acetyl CoA
Evidence in the reference record: computational

Summary (from the reference record of this pathway):
Oil is a major carbon reserve in most plant seeds. Conversion of carbohydrates to oil is generally achieved by glycolysis I (from glucose 6-phosphate) and glycolysis IV (plant cytosol). Pyruvate, the end product of glycolysis, is further decarboxylated to acetyl-CoA, the precursor for fatty acid and oil biosynthesis. However, in the process, one-third of carbon is lost as CO2. An elegant experiment recently reported by Schwender et. al.[PMID 15592419], illustrated the existence of a Rubisco shunt. Comparing to glycolysis, the Rubisco shunt results in an increase of carbon conversion efficiency, yielding 20% more acetyl-CoA with 40% less carbon loss. They further showed that in oilseed rape, the Rubisco shunt is responsible for the production of 37% -75% of phosphoglycerate in the developing embryo. There are three stages in the Rubisco shunt. Stage I is composed of the non-oxidative pentose phosphate pathway (in reverse direction of what is shown in pentose phosphate pathway (non-oxidative branch)), where a series re-arrangement of carbon skeleton converts the six-carbon sugar fructose-6-phosphate to the five-carbon sugar ribulose-5-phosphate. Ribulose-5-phosphate is further converted to ribulose-1,5-bisphosphate. The net change is: 5 fructose-6-phosphate = 6 ribulose-1,5-bisphosphate Stage II is catalyzed by the carboxylase activity of Rubisco, which fixes one molecule CO2 with one molecule ribulose-1,5-bisphosphate yielding two molecules three-carbon phosphoglycerate. The net change is: 6 ribulose-1,5-bisphosphate + 6 CO2 = 12 phosphoglycerate In stage III, phosphoglycerate is converted to pyruvate via the later steps of glycolysis. Pyruvate is further metabolized to acetyl-CoA which fuels fatty acid biosynthesis (fatty acid biosynthesis initiation I and seed oil (diacylglycerol and triacylglycerol biosynthesis) accumulation. The net change is: 12 phosphoglycerate = 12 acetyl-CoA + 12 CO2 Overall, the net carbon stoichiometry via Rubisco shunt is: 5 fructose-6-phosphate = 12 acetyl-CoA + 6 CO2 Comparing to glycolysis: 5 fructose-6-phosphate = 10 acetyl-CoA + 10 CO2 Thus Rubisco shunt allows the conversion of carbohydrate into 20% more acetyl-CoA than glycolysis, and has 40% less carbon loss as CO2. Note that there is no active Calvin-Benson-Bassham cycle following the Rubisco step in developing seeds. This allows the continuation of Rubisco shunt to stage III. The whole pathway is located in the plastid.
